Protoporphyrin-IX biosynthesis in Paecilomyces variotii

Class: Porphyrin-containing compound metabolism. Proteins placed by automatic annotation (unreviewed entries).

Sub-pathway: 5-aminolevulinate from glycine
Step 1 of 1: 5-aminolevulinate synthase (EC 2.3.1.37). Genes: C8Q69DRAFT_510080 (A0A443HKW1)
  succinyl-CoA + glycine + H(+) = 5-aminolevulinate + CO2 + CoA [RHEA:12921]

Sub-pathway: coproporphyrinogen-III from 5-aminolevulinate
Step 1 of 4: porphobilinogen synthase (EC 4.2.1.24). Genes: C8Q69DRAFT_501379 (A0A443HL36)
  2 5-aminolevulinate = porphobilinogen + 2 H2O + H(+) [RHEA:24064]
Step 2 of 4: hydroxymethylbilane synthase (EC 2.5.1.61). Genes: C8Q69DRAFT_485241 (A0A443I1N9)
  4 porphobilinogen + H2O = hydroxymethylbilane + 4 NH4(+) [RHEA:13185]
Step 4 of 4: uroporphyrinogen decarboxylase (EC 4.1.1.37). Genes: C8Q69DRAFT_222963 (A0A443HVY6)
  uroporphyrinogen III + 4 H(+) = coproporphyrinogen III + 4 CO2 [RHEA:19865]
  uroporphyrinogen I + 4 H(+) = coproporphyrinogen I + 4 CO2 [RHEA:31239]

Sub-pathway: protoporphyrin-IX from protoporphyrinogen-IX
Step 1 of 1: protoporphyrinogen oxidase (EC 1.3.3.4). Genes: C8Q69DRAFT_488994 (A0A443HIC1)
  protoporphyrinogen IX + 3 O2 = protoporphyrin IX + 3 H2O2 [RHEA:25576]

Not placed at a step:
Other members. Genes: C8Q69DRAFT_280462 (A0A443HTC9), C8Q69DRAFT_200887 (A0A443HXU9)
